One subsystem of Path2Models BMID000000141064, a genome-scale metabolic model of Pectobacterium wasabiae (strain WPP163): 10 reactions and 10 genes.
The model assigns no subsystems; reactions are grouped by the KEGG pathway of their KEGG reaction, so a group may be only a fragment of its pathway. Arrows are two-way because the pipeline did not curate directions.

1. 5,10-Methylenetetrahydrofolate:glycine hydroxymethyltransferase, EC 2.1.2.1
   (6R)-5,10-methylenetetrahydrofolate + H2O + glycine ⇌ L-serine + (6S)-5,6,7,8-tetrahydrofolate  (intracellular)
   Genes: Pecwa_1231 or Pecwa_4018 or Pecwa_0838

2. (5-Glutamyl)-peptide:amino-acid 5-glutamyltransferase, EC 2.3.2.2
   H2O + gamma-Glutamyl-beta-cyanoalanine ⇌ H(+) + 3-cyano-L-alaninate + L-glutamate  (intracellular)
   Genes: Pecwa_0068 or Pecwa_3471

3. gamma-Glutamyl-beta-aminopropiononitrile amidohydrolase, EC 2.3.2.2
   H2O + gamma-glutamyl-beta-aminopropiononitrile ⇌ β-aminopropionitrile + L-glutamate  (intracellular)
   Genes: Pecwa_0068 or Pecwa_3471

4. RXN-5341.c, EC 3.2.1.21
   H2O + linamarin ⇌ beta-D-glucose + 2-hydroxy-2-methylpropanenitrile  (intracellular)
   Genes: Pecwa_2915

5. RXN-9674.c, EC 3.2.1.21
   beta-D-glucose + (2R)-2-hydroxy-2-methylbutanenitrile ⇌ lotaustralin + H2O  (intracellular)
   Genes: Pecwa_2915

6. RXN-9588.c, EC 3.2.1.-, 3.2.1.21
   H2O + dhurrin ⇌ beta-D-glucose + (S)-4-hydroxymandelonitrile  (intracellular)
   Genes: Pecwa_2915

7. amygdalin beta-glucosidase, EC 3.2.1.117, 3.2.1.21
   H2O + (R)-amygdalin ⇌ (R)-prunasin + D-glucopyranose  (intracellular)
   Genes: Pecwa_2915

8. (R)-Prunasin beta-D-glucohydrolase, EC 3.2.1.118, 3.2.1.21
   H2O + (R)-prunasin ⇌ mandelonitrile + D-glucopyranose  (intracellular)
   Genes: Pecwa_2915

9. L-aspartate:ammonia ligase (AMP-forming), EC 6.3.1.1, 6.3.5.4
   H(+) + diphosphate(3-) + AMP + L-asparagine zwitterion ⇌ NH4(+) + ATP + L-aspartate(1-)  (intracellular)
   Genes: Pecwa_4535 or Pecwa_2265 or Pecwa_3131 or Pecwa_3314

10. L-Asparagine amidohydrolase, EC 3.5.1.1, 3.5.1.38, 3.5.5.4
   NH4(+) + L-aspartate(1-) ⇌ L-asparagine zwitterion + H2O  (intracellular)
   Genes: Pecwa_2265 or Pecwa_3314 or Pecwa_3131 or Pecwa_4535

Subsystem: Cyanoamino acid metabolism